Organism: Veillonella seminalis ACS-216-V-Col6b. Proteins placed by automatic annotation (unreviewed entries).

Sub-pathway: (S)-dihydroorotate from bicarbonate
Step 1 of 3: carbamoyl-phosphate synthase (glutamine-hydrolyzing) (EC 6.3.5.5); glutaminase (EC 3.5.1.2). Genes: carA (HMPREF9282_00167, K9D458)
  hydrogencarbonate + L-glutamine + 2 ATP + H2O = carbamoyl phosphate + L-glutamate + 2 ADP + phosphate + 2 H(+) [RHEA:18633]
  L-glutamine + H2O = L-glutamate + NH4(+) [RHEA:15889]
Step 1 of 3: carbamoyl-phosphate synthase (glutamine-hydrolyzing) (EC 6.3.5.5); carbamoyl-phosphate synthase (ammonia) (EC 6.3.4.16). Genes: carB (HMPREF9282_00166, K9D564)
  hydrogencarbonate + L-glutamine + 2 ATP + H2O = carbamoyl phosphate + L-glutamate + 2 ADP + phosphate + 2 H(+) [RHEA:18633]
  hydrogencarbonate + NH4(+) + 2 ATP = carbamoyl phosphate + 2 ADP + phosphate + 2 H(+) [RHEA:18029]
Step 2 of 3: aspartate carbamoyltransferase (EC 2.1.3.2). Genes: pyrB (HMPREF9282_00169, K9D833)
  carbamoyl phosphate + L-aspartate = N-carbamoyl-L-aspartate + phosphate + H(+) [RHEA:20013]
Step 3 of 3: dihydroorotase (EC 3.5.2.3). Genes: pyrC (HMPREF9282_00168, K9DPU5)
  (S)-dihydroorotate + H2O = N-carbamoyl-L-aspartate + H(+) [RHEA:24296]

Sub-pathway: UMP from orotate
Step 1 of 2: orotate phosphoribosyltransferase (EC 2.4.2.10). Genes: pyrE (HMPREF9282_01349, K9D176)
  orotidine 5'-phosphate + diphosphate = orotate + 5-phospho-alpha-D-ribose 1-diphosphate [RHEA:10380]
Step 2 of 2: orotidine-5'-phosphate decarboxylase (EC 4.1.1.23). Genes: pyrF (HMPREF9282_01350, K9D0I1)
  orotidine 5'-phosphate + H(+) = UMP + CO2 [RHEA:11596]

Not placed at a step:
Member. Genes: pyrD (HMPREF9282_00164, K9D828)
  (S)-dihydroorotate + A = orotate + AH2 [RHEA:18073]
Other members. Genes: pyrK (HMPREF9282_00165, K9DKP7)

Pathway: UMP biosynthesis via de novo pathway (pyrimidine metabolism) in Veillonella seminalis ACS-216-V-Col6b.
